ABC transporters - Candidatus Mycosynbacter amalyticus
KEGG pathway mama02010
Organism: Candidatus Mycosynbacter amalyticus (Prokaryotes > Bacteria > Bacteria incertae sedis > Mycosynbacter)
Projected from a reference pathway through KEGG orthologs, so not all of it need apply to this organism.
Only part of this genome's gene assignments is listed here.
Class: Environmental Information Processing > Membrane transport

The ATP-binding cassette (ABC) transporters form one of the largest known protein families, and are widespread in bacteria, archaea, and eukaryotes. They couple ATP hydrolysis to active transport of a wide variety of substrates such as ions, sugars, lipids, sterols, peptides, proteins, and drugs. The structure of a prokaryotic ABC transporter usually consists of three components; typically two integral membrane proteins each having six transmembrane segments, two peripheral proteins that bind and hydrolyze ATP, and a periplasmic (or lipoprotein) substrate-binding protein. Many of the genes for the three components form operons as in fact observed in many bacterial and archaeal genomes. On the other hand, in a typical eukaryotic ABC transporter, the membrane spanning protein and the ATP-binding protein are fused, forming a multi-domain protein with the membrane-spanning domain (MSD) and the nucleotide-binding domain (NBD).

## Genes
  ftsE (GII36_01635): cell division transport system ATP-binding protein [K09812]
